Organism: Cucumis sativus L.
Source: MapMan bin assignment (PLAZA 5.0)

Genes assigned to this bin (1):
- CsaV3_3G038300

MapMan bin: Secondary metabolism > terpenoids > carotenoid biosynthesis > carotenes > carotenoid isomerase (CrtISO)
Identifier: 9.1.6.1.7
Parent bin: Secondary metabolism > terpenoids > carotenoid biosynthesis > carotenes
